Pyrimidine salvage in Candidatus Dojkabacteria bacterium

Genome GCA_025999155.1 (Other_Bacteria); 2 of 11 orthologous groups present.

- DeoA, Thymidine phosphorylase (COG0213; EC 2.4.2.4): KatS3mg084_0003 (BDQ04485.1, 498 aa)
- NrdA, Ribonucleotide reductase alpha subunit (COG0209; EC 1.17.4.1): KatS3mg084_0330 (BDQ04812.1, 682 aa)
Not found in this genome: Cdd (COG0295), SsnA (COG0402), Upp (COG0035), PyrR (COG2065), Udk (COG0572), NrdB (COG0208), Tdk (COG1435), Udp (COG2820), URH1 (COG1957)
